Organism: Rissa tridactyla. Proteins placed by automatic annotation (unreviewed entries).

Sub-pathway: L-asparagine from L-aspartate (L-Gln route)
Step 1 of 1: asparagine synthase (glutamine-hydrolyzing) (EC 6.3.5.4). Genes: Asns (RISTRI_R13824, A0A7L3SPJ6)
  L-aspartate + L-glutamine + ATP + H2O = L-asparagine + L-glutamate + AMP + diphosphate + H(+) [RHEA:12228]

Pathway: L-asparagine biosynthesis (amino-acid biosynthesis) in Rissa tridactyla.
